DNA damage response > homologous recombination repair (HR) > BRCA1-BARD1 DNA-damage response heterodimer > component BRCA1/BARD1
Selaginella moellendorffii, MapMan bin assignment (PLAZA 5.0)

Identifier: 14.3.1.1
Parent bin: DNA damage response > homologous recombination repair (HR) > BRCA1-BARD1 DNA-damage response heterodimer

Genes assigned to this bin (1):
- SMO143G0028
